D-Amino acid metabolism - Proteiniborus sp. MB09-C3
KEGG pathway prom00470
Organism: Proteiniborus sp. MB09-C3 (Prokaryotes > Bacteria > Clostridia > Proteiniborus)
Genes are placed on KEGG's reference pathway by orthology. The organism may not use every step.
Class: Metabolism > Metabolism of other amino acids

Reactions
- D-Ornithine <=> (2R,4S)-2,4-Diaminopentanoate (R02461, EC 5.4.3.5). Catalysed by D-ornithine 4,5-aminomutase subunit beta: oraE (QO263_13835); D-ornithine 4,5-aminomutase subunit alpha: QO263_13840.
- (2R,4S)-2,4-Diaminopentanoate <=> 2-Amino-4-oxopentanoic acid. (2R,4S)-2,4-Diaminopentanoate + H2O + NAD+ <=> 2-Amino-4-oxopentanoic acid + Ammonia + NADH + H+ (R04200, EC 1.4.1.12, 1.4.1.26). Catalysed by 2,4-diaminopentanoate dehydrogenase: ord (QO263_13855).
- (2R,4S)-2,4-Diaminopentanoate <=> 2-Amino-4-oxopentanoic acid. (2R,4S)-2,4-Diaminopentanoate + NADP+ + H2O <=> 2-Amino-4-oxopentanoic acid + NADPH + Ammonia + H+ (R04201, EC 1.4.1.12). Catalysed by 2,4-diaminopentanoate dehydrogenase: ord.
- L-Alanine <=> D-Alanine (R00401, EC 5.1.1.1). Catalysed by alanine racemase: alr (QO263_03355), alr (QO263_07035).
- D-Alanine => D-Alanyl-D-alanine. ATP + 2 D-Alanine <=> ADP + Orthophosphate + D-Alanyl-D-alanine (R01150, EC 6.3.2.4). Catalysed by D-alanine-D-alanine ligase: QO263_03365, QO263_09475.
- L-Aspartate <=> D-Aspartate (R00491, EC 5.1.1.13). Catalysed by aspartate racemase: QO263_06340.
- D-Glutamine => D-Glutamate. D-Glutamine + H2O <=> D-Glutamate + Ammonia (R01579, EC 3.5.1.2). Catalysed by glutaminase: glsA (QO263_09230).
- D-Glutamate => UDP-N-acetylmuramoyl-L-alanyl-D-glutamate. ATP + UDP-N-acetylmuramoyl-L-alanine + D-Glutamate <=> ADP + Orthophosphate + UDP-N-acetylmuramoyl-L-alanyl-D-glutamate (R02783, EC 6.3.2.9). Catalysed by UDP-N-acetylmuramoylalanine--D-glutamate ligase: murD (QO263_13935).
- N-Acetyl-D-glutamate <=> N-Acetyl-L-glutamate (R13097, EC 5.1.1.25). Catalysed by L-Ala-D/L-Glu epimerase / N-acetyl-D-glutamate racemase: QO263_06255.
- L-Glutamate <=> D-Glutamate (R00260, EC 5.1.1.3). Catalysed by glutamate racemase: murI (QO263_00660).
- L-Ornithine <=> D-Ornithine (R00672, EC 5.1.1.12). Catalysed by ornithine racemase: orr (QO263_13825).
- D-Proline => 5-Aminopentanoate. 5-Aminopentanoate <=> D-Proline (R02825, EC 1.4.1.12). Catalysed by 2,4-diaminopentanoate dehydrogenase: ord.
- D-Lysine <=> (2R,5S)-2,5-Diaminohexanoate (R02852, EC 5.4.3.3). Catalysed by beta-lysine 5,6-aminomutase alpha subunit: QO263_00620; beta-lysine 5,6-aminomutase beta subunit: QO263_00615.
- (2R,5S)-2,5-Diaminohexanoate => 2-Amino-5-oxohexanoate. (2R,5S)-2,5-Diaminohexanoate + H2O + NAD+ <=> 2-Amino-5-oxohexanoate + Ammonia + NADH + H+ (R04687, EC 1.4.1.12). Catalysed by 2,4-diaminopentanoate dehydrogenase: ord.
- (2R,5S)-2,5-Diaminohexanoate => 2-Amino-5-oxohexanoate. (2R,5S)-2,5-Diaminohexanoate + H2O + NADP+ <=> 2-Amino-5-oxohexanoate + Ammonia + NADPH + H+ (R04688, EC 1.4.1.12). Catalysed by 2,4-diaminopentanoate dehydrogenase: ord.

Compounds on the reference map, across all species
Pyruvate; L-Glutamate; 2-Oxoglutarate; Oxaloacetate; Glycine; L-Alanine; L-Lysine; L-Aspartate; L-Arginine; L-Glutamine; L-Serine; L-Methionine; L-Ornithine; L-Phenylalanine; Acetaldehyde; L-Cysteine; D-Alanine; Putrescine; L-Histidine; L-Proline; Phenylpyruvate; L-Threonine; D-Glutamate; D-Aspartate; 5-Aminopentanoate; 2,5-Dioxopentanoate; D-Ornithine; N-Acetyl-L-glutamate; LL-2,6-Diaminoheptanedioate; meso-2,6-Diaminoheptanedioate; UDP-N-acetylmuramoyl-L-alanyl-D-glutamate; D-Lysine; D-Serine; D-Proline; D-Arginine; D-Cysteine; D-Glutamine; D-Threonine; D-Methionine; D-Alanyl-D-alanine; 5-Amino-2-oxopentanoic acid; Hydroxyproline; 4-Methylthio-2-oxobutanoic acid; Bacitracin; Cadaverine; D-Lombricine; 5-Oxo-D-proline; D-Phenylalanine; N-Phospho-D-lombricine; 6-Amino-2-oxohexanoate; 2-Amino-4-oxopentanoic acid; cis-4-Hydroxy-D-proline; 1-Pyrroline-2-carboxylate; 5-Guanidino-2-oxopentanoate; 5-D-Glutamyl-D-glutamyl-peptide; (2R,4S)-2,4-Diaminopentanoate; O-D-Alanyl-poly(ribitol phosphate); 1-Pyrroline-4-hydroxy-2-carboxylate; D-Alanyl-alanyl-poly(glycerolphosphate); (2R,5S)-2,5-Diaminohexanoate; N-Acetyl-D-phenylalanine; 2-Amino-5-oxohexanoate; Linatine; 2-Oxo-4-hydroxy-5-aminovalerate; Pyrrole-2-carboxylate; D-Histidine; Staphylopine; (2S)-2-Amino-4-{[(1R)-1-carboxy-2-(1H-imidazol-4-yl)ethyl]amino}butanoate; N-Acetyl-D-glutamate

Related pathways
- Glycolysis / Gluconeogenesis; Citrate cycle (TCA cycle); Alanine, aspartate and glutamate metabolism; Glycine, serine and threonine metabolism; Cysteine and methionine metabolism; Lysine biosynthesis; Lysine degradation; Arginine and proline metabolism; Histidine metabolism; Phenylalanine metabolism; Peptidoglycan biosynthesis; Pyruvate metabolism
